Dimethylallyl diphosphate biosynthesis in Prevotella histicola F0411

Class: Isoprenoid biosynthesis. Proteins placed by automatic annotation (unreviewed entries).

Sub-pathway: dimethylallyl diphosphate from (2E)-4-hydroxy-3-methylbutenyl diphosphate
Step 1 of 1: 4-hydroxy-3-methylbut-2-enyl diphosphate reductase (EC 1.17.7.4). Genes: ispH (HMPREF9138_00331, G6AE04)
  dimethylallyl diphosphate + 2 oxidized [2Fe-2S]-[ferredoxin] + H2O = (2E)-4-hydroxy-3-methylbut-2-enyl diphosphate + 2 reduced [2Fe-2S]-[ferredoxin] + 2 H(+) [RHEA:24825]
  isopentenyl diphosphate + 2 oxidized [2Fe-2S]-[ferredoxin] + H2O = (2E)-4-hydroxy-3-methylbut-2-enyl diphosphate + 2 reduced [2Fe-2S]-[ferredoxin] + 2 H(+) [RHEA:24488]
